Heme A biosynthesis in Neoroseomonas marina

Class: Porphyrin-containing compound metabolism. Proteins placed by automatic annotation (unreviewed entries).

Sub-pathway: heme A from heme O
Step 1 of 1: heme a synthase (EC 1.17.99.9). Genes: ctaA (GWK16_03600, A0A848EA16)
  Fe(II)-heme o + 2 A + H2O = Fe(II)-heme a + 2 AH2 [RHEA:63388]
